A KEGG organism pathway
Organism: Mycolicibacterium poriferae (Prokaryotes > Bacteria > Actinomycetota > Mycolicibacterium)
Genes are placed on KEGG's reference pathway by orthology. The organism may not use every step.

Reaction sequence 1:
1) L-Glutamate => 4-Aminobutanoate. L-Glutamate <=> 4-Aminobutanoate + CO2 (R00261, EC 4.1.1.15). Catalysed by glutamate decarboxylase: gadB (MPOR_17370).
2) 4-Aminobutanoate <=> Succinate semialdehyde. 4-Aminobutanoate + 2-Oxoglutarate <=> Succinate semialdehyde + L-Glutamate (R01648, EC 2.6.1.19). Catalysed by 4-aminobutyrate aminotransferase: MPOR_19300; 4-aminobutyrate aminotransferase / (S)-3-amino-2-methylpropionate transaminase / 5-aminovalerate transaminase: gabT (MPOR_28860).
3) Succinate semialdehyde => Succinate. Succinate semialdehyde + NAD+ + H2O <=> Succinate + NADH + H+ (R00713, EC 1.2.1.16). Catalysed by succinate-semialdehyde dehydrogenase / glutarate-semialdehyde dehydrogenase: MPOR_02410, MPOR_19310, MPOR_50060, gabD2_2 (MPOR_53140). Alternatively: Succinate semialdehyde + NADP+ + H2O <=> Succinate + NADPH + H+ (R00714, EC 1.2.1.16, 1.2.1.79). Catalysed by succinate-semialdehyde dehydrogenase / glutarate-semialdehyde dehydrogenase: MPOR_02410, MPOR_19310, MPOR_50060, gabD2_2.

Reaction sequence 2 (genes listed for only part of it):
1) Acetyl-CoA <=> Acetoacetyl-CoA. 2 Acetyl-CoA <=> CoA + Acetoacetyl-CoA (R00238, EC 2.3.1.9). Catalysed by acetyl-CoA C-acetyltransferase: MPOR_08030, MPOR_23080, MPOR_33900, MPOR_38020, MPOR_44030, MPOR_49980, MPOR_50540, MPOR_51740, MPOR_53230, MPOR_53570, fadA6 (MPOR_53700).
2) Acetoacetyl-CoA + Acetyl-CoA => (S)-3-Hydroxy-3-methylglutaryl-CoA. Reaction R01978. No gene is listed for this step.
3) (S)-3-Hydroxy-3-methylglutaryl-CoA => Acetoacetate + Acetyl-CoA. (S)-3-Hydroxy-3-methylglutaryl-CoA <=> Acetyl-CoA + Acetoacetate (R01360, EC 4.1.3.4). Catalysed by hydroxymethylglutaryl-CoA lyase: MPOR_22190.
4) Acetoacetate <=> (R)-3-Hydroxybutanoate. (R)-3-Hydroxybutanoate + NAD+ <=> Acetoacetate + NADH + H+ (R01361, EC 1.1.1.30). Catalysed by 3-hydroxybutyrate dehydrogenase: MPOR_53940.
5) From the product of step 3: Acetoacetate => Acetone. Reaction R01366. No gene is listed for this step.

Further reactions:
  Acetoacetate => Acetoacetyl-CoA. ATP + Acetoacetate + CoA <=> AMP + Diphosphate + Acetoacetyl-CoA (R01357, EC 6.2.1.16). Catalysed by acetoacetyl-CoA synthetase: MPOR_53930.
  Propan-2-ol <=> Acetone. Propan-2-ol + NAD+ <=> Acetone + NADH + H+ (R10703, EC 1.1.1.-). Catalysed by alcohol dehydrogenase: MPOR_21680.
  Succinate <=> Fumarate. Quinone + Succinate <=> Hydroquinone + Fumarate (R02164, EC 1.3.5.1). Catalysed by succinate dehydrogenase flavoprotein subunit: sdhA_1 (MPOR_08210), sdhA_2 (MPOR_18350); succinate dehydrogenase iron-sulfur subunit: MPOR_08200, sdhB (MPOR_18340); succinate dehydrogenase cytochrome b subunit: sdhC (MPOR_18370); succinate dehydrogenase membrane anchor subunit: MPOR_18360.
  Pyruvate => (S)-2-Acetolactate. (S)-2-Acetolactate + CO2 <=> 2 Pyruvate (R00226, EC 2.2.1.6). Catalysed by acetolactate synthase I/II/III large subunit: MPOR_13020, ilvB (MPOR_24560), MPOR_50720, ilvX (MPOR_53130); acetolactate synthase I/III small subunit: ilvH (MPOR_24570).
  (R)-Acetoin <=> (R,R)-Butane-2,3-diol. (R,R)-Butane-2,3-diol + NAD+ <=> (R)-Acetoin + NADH + H+ (R02946, EC 1.1.1.4). Catalysed by (R,R)-butanediol dehydrogenase / meso-butanediol dehydrogenase / diacetyl reductase: MPOR_11330; meso-butanediol dehydrogenase / (S,S)-butanediol dehydrogenase / diacetyl reductase: MPOR_11340.
  Diacetyl => (R)-Acetoin. (R)-Acetoin + NAD+ <=> Diacetyl + NADH + H+ (R02855, EC 1.1.1.303). Catalysed by (R,R)-butanediol dehydrogenase / meso-butanediol dehydrogenase / diacetyl reductase: MPOR_11330; meso-butanediol dehydrogenase / (S,S)-butanediol dehydrogenase / diacetyl reductase: MPOR_11340.
  Diacetyl => (S)-Acetoin. Diacetyl + NADH + H+ <=> (S)-Acetoin + NAD+ (R09078, EC 1.1.1.304). Catalysed by meso-butanediol dehydrogenase / (S,S)-butanediol dehydrogenase / diacetyl reductase: MPOR_11340; meso-butanediol dehydrogenase / (S,S)-butanediol dehydrogenase / diacetyl reductase: MPOR_39560.
  (S)-Acetoin <=> (S,S)-Butane-2,3-diol. (S,S)-Butane-2,3-diol + NAD+ <=> (S)-Acetoin + NADH + H+ (R03707, EC 1.1.1.76). Catalysed by meso-butanediol dehydrogenase / (S,S)-butanediol dehydrogenase / diacetyl reductase: MPOR_11340; meso-butanediol dehydrogenase / (S,S)-butanediol dehydrogenase / diacetyl reductase: MPOR_39560.
  Pyruvate => Acetyl-CoA. 2 Reduced ferredoxin + Acetyl-CoA + CO2 + 2 H+ <=> 2 Oxidized ferredoxin + Pyruvate + CoA (R01196, EC 1.2.7.11). Catalysed by 2-oxoglutarate/2-oxoacid ferredoxin oxidoreductase subunit alpha: MPOR_41210; 2-oxoglutarate/2-oxoacid ferredoxin oxidoreductase subunit beta: orB (MPOR_41200).
  Butanal => Butanoyl-CoA. Butanal + CoA + NAD+ <=> Butanoyl-CoA + NADH + H+ (R01172, EC 1.2.1.10). Catalysed by acetaldehyde dehydrogenase (acetylating): MPOR_01700; acetaldehyde dehydrogenase: mhpF (MPOR_53430).
  Crotonoyl-CoA <=> (S)-3-Hydroxybutanoyl-CoA. (S)-3-Hydroxybutanoyl-CoA <=> Crotonoyl-CoA + H2O (R03026, EC 4.2.1.17). Catalysed by enoyl-CoA hydratase: MPOR_47440, MPOR_42200, MPOR_30560, echA17 (MPOR_24200); 3-hydroxyacyl-CoA dehydrogenase / enoyl-CoA hydratase / 3-hydroxybutyryl-CoA epimerase: MPOR_51730.
  (S)-3-Hydroxybutanoyl-CoA <=> Acetoacetyl-CoA. (S)-3-Hydroxybutanoyl-CoA + NAD+ <=> Acetoacetyl-CoA + NADH + H+ (R01975, EC 1.1.1.35). Catalysed by 3-hydroxyacyl-CoA dehydrogenase / enoyl-CoA hydratase / 3-hydroxybutyryl-CoA epimerase: MPOR_51730.
  (S)-3-Hydroxybutanoyl-CoA <=> Acetoacetyl-CoA. (S)-3-Hydroxybutanoyl-CoA + NADP+ <=> Acetoacetyl-CoA + NADPH + H+ (R01976, EC 1.1.1.157). Catalysed by 3-hydroxybutyryl-CoA dehydrogenase: MPOR_11510.
  (S)-3-Hydroxybutanoyl-CoA <=> (R)-3-Hydroxybutanoyl-CoA (R03276, EC 5.1.2.3). Catalysed by 3-hydroxyacyl-CoA dehydrogenase / enoyl-CoA hydratase / 3-hydroxybutyryl-CoA epimerase: MPOR_51730.
  Maleic acid <=> Fumarate (R01087, EC 5.2.1.1). Catalysed by maleate isomerase: MPOR_19400.
  meso-2,3-Butanediol <=> (S)-Acetoin. meso-2,3-Butanediol + NAD+ <=> (S)-Acetoin + NADH + H+ (R10504, EC 1.1.1.-). Catalysed by (R,R)-butanediol dehydrogenase / meso-butanediol dehydrogenase / diacetyl reductase: MPOR_11330.
  meso-2,3-Butanediol <=> (R)-Acetoin. meso-2,3-Butanediol + NAD+ <=> (R)-Acetoin + NADH + H+ (R10505, EC 1.1.1.-). Catalysed by meso-butanediol dehydrogenase / (S,S)-butanediol dehydrogenase / diacetyl reductase: MPOR_11340; meso-butanediol dehydrogenase / (S,S)-butanediol dehydrogenase / diacetyl reductase: MPOR_39560.

Compounds on the reference map, across all species:
Pyruvate; Acetyl-CoA; L-Glutamate; 2-Oxoglutarate; Succinate; Succinyl-CoA; Fumarate; Methanol; Butanoyl-CoA; Acetoacetate; Acetone; Succinate semialdehyde; Butanoic acid; Acetoacetyl-CoA; 4-Aminobutanoate; (S)-3-Hydroxy-3-methylglutaryl-CoA; (R)-Malate; Diacetyl; (R)-Acetoin; Crotonoyl-CoA; 4-Hydroxybutanoic acid; (R)-3-Hydroxybutanoate; (S)-3-Hydroxybutanoyl-CoA; Maleic acid; Butanal; (S)-Acetoin; Propan-2-ol; Vinylacetyl-CoA; Glutaconyl-1-CoA; Butanoylphosphate; 2-Hydroxyglutarate; (R,R)-Butane-2,3-diol; (S,S)-Butane-2,3-diol; 2-Hydroxyglutaryl-CoA; (R)-3-Hydroxybutanoyl-CoA; (R)-3-((R)-3-Hydroxybutanoyloxy)butanoate; (S)-2-Acetolactate; 1-Butanol; Poly-beta-hydroxybutyrate; 3-Butynoate; 3-Butyn-1-al; 3-Butyn-1-ol; 4-Hydroxybutyryl-CoA; Methyl acetate; meso-2,3-Butanediol; Propane; Butane

Name of this pathway: Butanoate metabolism - Mycolicibacterium poriferae
KEGG pathway mpof00650
Class: Metabolism > Carbohydrate metabolism

Modules complete in this genome:
  GABA (gamma-Aminobutyrate) shunt (M00027)

Related pathways:
  Glycolysis / Gluconeogenesis; Citrate cycle (TCA cycle); Alanine, aspartate and glutamate metabolism; Arginine and proline metabolism; Pyruvate metabolism; Vitamin B6 metabolism
